EMBL GEMs Desulfurella acetivorans A63: NAD Metabolism
Organism: Desulfurella acetivorans A63
4 reactions and 2 genes.
The model file names no subsystems; reactions are grouped by the subsystem or pathway that their identifiers have in BiGG, VMH, KEGG or MetaCyc, so a group may be only a fragment of its pathway.

reaction | equation | compartment | EC | gene rule | PMID
Nicotinamide ribonucleotide phosphohydrolase | H2O + NMN -> Phosphate + N Ribosylnicotinamide C11H15N2O5 | cytosol | 3.1.3.5 | WP_025391795.1 | -
Purine nucleoside phosphorylase | Phosphate + N Ribosylnicotinamide C11H15N2O5 <-> H+ + Nicotinamide + Alpha-D-Ribose 1-phosphate | cytosol | 2.4.2.1 | WP_025391138.1 | -
Nucleotide phosphatase | H+ + Nicotinate + Alpha-D-Ribose 1-phosphate -> Phosphate + Nicotinate D-ribonucleoside | cytosol | 2.4.2.1 | WP_025391138.1 | -
Nicotinate D-ribonucleotide synthase (ATP) | ATP + Nicotinate D-ribonucleoside -> ADP + H+ + Nicotinate D-ribonucleotide | cytosol | 2.7.1.173 | WP_025391795.1 | -

Genes: WP_025391795.1, WP_025391138.1